A KEGG organism pathway
Organism: Condylostylus longicornis (Eukaryotes > Animals > Insects > Diptera)
Genes are placed on KEGG's reference pathway by orthology. The organism may not use every step.

Genes:
Vha100-1 (129612102): V-type proton ATPase 116 kDa subunit a 1 isoform X1 [K02154]
129614269: V-type proton ATPase 116 kDa subunit a 1-like [K02154]
Vha100-2 (129614429): V-type proton ATPase 116 kDa subunit a 1 [K02154]
VhaAC39-1 (129609186): V-type proton ATPase subunit d 1 [K02146]
VhaSFD (129605719): V-type proton ATPase subunit H isoform X1 [K02144]
VhaAC45 (129607449): V-type proton ATPase subunit S1 [K03662]
Vha16-1 (129612661): V-type proton ATPase 16 kDa proteolipid subunit c [K02155]
VhaPPA1-1 (129609711): V-type proton ATPase 21 kDa proteolipid subunit c'' [K03661]
Rbcn-3A (129608554): dmX-like protein 2 [K24155]
Rbcn-3B (129614866): WD repeat-containing protein 7 [K24738]
mtd (129615681): uncharacterized protein LOC129615681 isoform X1 [K25442]
CtsB (129618660): cathepsin B [K01363; EC 3.4.22.1]
129609536: lysosomal aspartic protease [K01379; EC 3.4.23.5]
129612978: lysosomal aspartic protease-like [K01379; EC 3.4.23.5]
129618595: procathepsin L-like [K01365; EC 3.4.22.15]
129618607: procathepsin L-like [K01365; EC 3.4.22.15]
129610873: cathepsin L-like [K01365; EC 3.4.22.15]
129613363: procathepsin L-like [K01365; EC 3.4.22.15]
129613409: cathepsin S-like [K01365; EC 3.4.22.15]
129615956: procathepsin L-like [K01365; EC 3.4.22.15]
129606520: cathepsin L [K01365; EC 3.4.22.15]
129607181: cathepsin O-like [K01374; EC 3.4.22.42]
129613364: procathepsin L-like [K01368; EC 3.4.22.27]
129615954: procathepsin L-like isoform X1 [K01368; EC 3.4.22.27]
129610159: beta-galactosidase [K12309; EC 3.2.1.23]
129610912: beta-galactosidase-1-like protein isoform X1 [K12309; EC 3.2.1.23]
129611992: lysosomal acid glucosylceramidase [K01201; EC 3.2.1.45]
129614172: alpha-L-iduronidase [K01217; EC 3.2.1.76]
129608206: alpha-N-acetylgalactosaminidase [K01204; EC 3.2.1.49]
Naglu (129613656): alpha-N-acetylglucosaminidase [K01205; EC 3.2.1.50]
129615551: beta-glucuronidase isoform X1 [K01195; EC 3.2.1.31]
129609159: putative alpha-L-fucosidase [K01206; EC 3.2.1.51]
129608979: putative alpha-L-fucosidase [K01206; EC 3.2.1.51]
Hexo2 (129618857): chitooligosaccharidolytic beta-N-acetylglucosaminidase [K12373; EC 3.2.1.52]
129606088: beta-hexosaminidase subunit beta-like [K12373; EC 3.2.1.52]
129612909: chitooligosaccharidolytic beta-N-acetylglucosaminidase-like [K12373; EC 3.2.1.52]
129606231: chitooligosaccharidolytic beta-N-acetylglucosaminidase-like isoform X1 [K12373; EC 3.2.1.52]
129609279: beta-mannosidase-like [K01192; EC 3.2.1.25]
129609281: beta-mannosidase-like [K01192; EC 3.2.1.25]
129609282: beta-mannosidase-like [K01192; EC 3.2.1.25]
beta-Man (129609043): beta-mannosidase [K01192; EC 3.2.1.25]
129608826: lysosomal alpha-mannosidase-like isoform X1 [K12311; EC 3.2.1.24]
129608861: lysosomal alpha-mannosidase-like [K12311; EC 3.2.1.24]
129609963: hyaluronidase Tab y 2.0101-like isoform X1 [K01197; EC 3.2.1.35]
129612665: arylsulfatase J [K01135; EC 3.1.6.12]
129614752: arylsulfatase B-like [K01135; EC 3.1.6.12]
129614753: arylsulfatase J-like [K01135; EC 3.1.6.12]
129614756: arylsulfatase B-like [K01135; EC 3.1.6.12]
129614757: arylsulfatase B-like [K01135; EC 3.1.6.12]
129607669: N-acetylglucosamine-6-sulfatase-like [K01137; EC 3.1.6.14]
Ids (129610346): iduronate 2-sulfatase [K01136; EC 3.1.6.13]
Sgsh (129608027): N-sulphoglucosamine sulphohydrolase [K01565; EC 3.10.1.1]
129618473: lipase 3-like [K01052; EC 3.1.1.13]
129608317: lipase 3-like [K01052; EC 3.1.1.13]
129611358: lipase 1-like [K01052; EC 3.1.1.13]
129606228: lipase 3 [K01052; EC 3.1.1.13]
129615422: phospholipase A2 group XV-like [K06129; EC 3.1.1.5]
DNaseII (129609794): deoxyribonuclease-2-beta [K01158; EC 3.1.22.1]
Acph-1 (129613809): prostatic acid phosphatase [K14410; EC 3.1.3.2]
129614337: lysosomal acid phosphatase [K14410; EC 3.1.3.2]
129606262: sphingomyelin phosphodiesterase isoform X1 [K12350; EC 3.1.4.12]
129615178: N(4)-(Beta-N-acetylglucosaminyl)-L-asparaginase [K01444; EC 3.5.1.26]
Sap-r (129617685): prosaposin [K12382]
Ppt1 (129605494): palmitoyl-protein thioesterase 1 [K01074; EC 3.1.2.22]
Ppt2 (129615631): lysosomal thioesterase PPT2 homolog [K01074; EC 3.1.2.22]
129608713: lysosome-associated membrane glycoprotein 1-like [K06528]
129609430: CD63 antigen [K06497]
129610721: 23 kDa integral membrane protein-like isoform X1 [K06497]
129606079: CD63 antigen isoform X1 [K06497]
129611200: 23 kDa integral membrane protein-like [K06497]
Npc1b (129614345): NPC intracellular cholesterol transporter 1 homolog 1b isoform X1 [K12385]
Npc1a (129615452): NPC intracellular cholesterol transporter 1 isoform X1 [K12385]
129616202: patched domain-containing protein 3-like isoform X1 [K12385]
129610629: ecdysteroid-regulated 16 kDa protein-like [K13443]
129614213: MD-2-related lipid-recognition protein-like [K13443]
Ctns (129611891): cystinosin homolog [K12386]
MFS10 (129605283): sialin [K12301]
Picot (129611301): putative inorganic phosphate cotransporter [K12301]
Mvl (129614322): protein Malvolio isoform X1 [K21398]
129619250: lysosomal-associated transmembrane protein 4A isoform X1 [K12387]
129606653: sialomucin core protein 24 [K06546]
129614767: battenin-like [K12389]
129614768: battenin-like [K12389]
Cln7 (129610480): major facilitator superfamily domain-containing protein 8 isoform X1 [K12307]
Hgsnat (129611714): heparan-alpha-glucosaminide N-acetyltransferase [K10532; EC 2.3.1.78]
129611749: formylglycine-generating enzyme isoform X1 [K13444; EC 1.8.3.7]
Gnptab (129616057): N-acetylglucosamine-1-phosphotransferase subunits alpha/beta [K08239; EC 2.7.8.17]
129614361: cation-independent mannose-6-phosphate receptor-like [K06564]
Chc (129616454): clathrin heavy chain [K04646]
AP-1gamma (129605385): AP-1 complex subunit gamma-1 isoform X1 [K12391]
129618297: LOW QUALITY PROTEIN: uncharacterized protein LOC129618297 [K12392]
AP-1-2beta (129613124): AP-1 complex subunit beta-1 isoform X1 [K12392]
AP-1mu (129607879): AP-1 complex subunit mu-1 [K12393]
129617669: AP-1 complex subunit mu-like [K12393]
AP-1sigma (129615665): AP-1 complex subunit sigma-2 isoform X1 [K12394]
garnet (129613274): AP-3 complex subunit delta isoform X1 [K12396]
rb (129611285): AP-3 complex subunit beta-2 [K12397]
carmine (129611298): AP-3 complex subunit mu-1 [K12398]
or (129615743): AP-3 complex subunit sigma-1 [K12399]
129616962: uncharacterized protein LOC129616962 [K12403]
Gga (129614292): ADP-ribosylation factor-binding protein GGA1 isoform X1 [K12404]
129607247: lipopolysaccharide-induced tumor necrosis factor-alpha factor homolog [K19363]
129607248: lipopolysaccharide-induced tumor necrosis factor-alpha factor homolog isoform X1 [K19363]
129607250: lipopolysaccharide-induced tumor necrosis factor-alpha factor homolog [K19363]
129607251: lipopolysaccharide-induced tumor necrosis factor-alpha factor homolog [K19363]
129607454: lipopolysaccharide-induced tumor necrosis factor-alpha factor homolog [K19363]
129607515: lipopolysaccharide-induced tumor necrosis factor-alpha factor homolog [K19363]
129610055: lipopolysaccharide-induced tumor necrosis factor-alpha factor homolog [K19363]
129610064: lipopolysaccharide-induced tumor necrosis factor-alpha factor homolog [K19363]
129610073: lipopolysaccharide-induced tumor necrosis factor-alpha factor-like [K19363]
129610074: lipopolysaccharide-induced tumor necrosis factor-alpha factor homolog [K19363]
129610080: lipopolysaccharide-induced tumor necrosis factor-alpha factor homolog [K19363]
129606505: uncharacterized protein LOC129606505 [K19363]

Name of this pathway: Lysosome - Condylostylus longicornis
KEGG pathway clon04142
Class: Cellular Processes > Transport and catabolism

Lysosomes are membrane-delimited organelles in animal cells serving as the cell's main digestive compartment to which all sorts of macromolecules are delivered for degradation. They contain more than 40 hydrolases in an acidic environment (pH of about 5). After synthesis in the ER, lysosomal enzymes are decorated with mannose-6-phosphate residues, which are recognized by mannose-6-phosphate receptors in the trans-Golgi network. They are packaged into clathrin-coated vesicles and are transported to late endosomes. Substances for digestion are acquired by the lysosomes via a series of processes including endocytosis, phagocytosis, and autophagy.
